Organism: Glaciecola punicea ACAM 611. Proteins placed by automatic annotation (unreviewed entries).

Sub-pathway: D-alanine from L-alanine
Step 1 of 1: alanine racemase (EC 5.1.1.1). Genes: alr (GPUN_2695, H5TFC9)
  L-alanine = D-alanine [RHEA:20249]

Pathway: D-alanine biosynthesis (amino-acid biosynthesis) in Glaciecola punicea ACAM 611.
